Organism: Candidatus Nitricoxidivorans perseverans, genome GCA_030246985.1 (Betaproteobacteria); 10 of 14 orthologous groups of one pathway present.

- GlnS, Glutamyl-tRNA synthetase (COG0008; EC 6.1.1.17): OHM77_04675 (WIM06564.1, 464 aa), OHM77_08490 (WIM04737.1, 310 aa), OHM77_12135 (WIM07084.1, 561 aa)
  tRNA(Glu) + L-glutamate + ATP = L-glutamyl-tRNA(Glu) + AMP + diphosphate
- HemA, Glutamyl-tRNA reductase (COG0373; EC 1.2.1.70): OHM77_06305 (WIM06871.1, 417 aa)
  (S)-4-amino-5-oxopentanoate + tRNA(Glu) + NADP(+) = L-glutamyl-tRNA(Glu) + NADPH + H(+)
- HemL, Glutamate-1-semialdehyde aminotransferase (COG0001; EC 5.4.3.8): OHM77_07885 (WIM04624.1, 428 aa)
  (S)-4-amino-5-oxopentanoate = 5-aminolevulinate
- HemB, Delta-aminolevulinic acid dehydratase (porphobilinogen synthase) (COG0113; EC 4.2.1.24): OHM77_11005 (WIM05217.1, 337 aa)
  2 5-aminolevulinate = porphobilinogen + 2 H2O + H(+)
- HemC, Porphobilinogen deaminase (COG0181; EC 2.5.1.61): OHM77_06360 (WIM06882.1, 309 aa)
  4 porphobilinogen + H2O = hydroxymethylbilane + 4 NH4(+)
- HemD, Uroporphyrinogen-III synthase (COG1587; EC 4.2.1.75): OHM77_06365 (WIM06883.1, 260 aa)
  hydroxymethylbilane = uroporphyrinogen III + H2O
- HemE, Uroporphyrinogen-III decarboxylase (COG0407; EC 4.1.1.37): OHM77_05305 (WIM06684.1, 336 aa), OHM77_08400 (WIM04720.1, 358 aa)
  uroporphyrinogen III + 4 H(+) = coproporphyrinogen III + 4 CO2
- HemN, Coproporphyrinogen III oxidase, SAM-dependent (COG0635; EC 1.3.98.3): OHM77_07800 (WIM04609.1, 367 aa), OHM77_13160 (WIM05608.1, 464 aa)
  coproporphyrinogen III + 2 S-adenosyl-L-methionine = protoporphyrinogen IX + 2 5'-deoxyadenosine + 2 L-methionine + 2 CO2
- HemJ, Protoporphyrinogen oxidase HemJ (COG1981; EC 1.3.99.-): OHM77_08025 (WIM04650.1, 138 aa)
- HemH, Protoheme ferro-lyase (ferrochelatase) (COG0276; EC 4.99.1.1): OHM77_13205 (WIM05616.1, 323 aa)
Not found in this genome: HemF (COG0408), FldA (COG0716), HemY (COG1232), CysG2 (COG1648)

Pathway or system: Heme biosynthesis.
